Cationic antimicrobial peptide (CAMP) resistance - Acidithiobacillus ferruginosus
KEGG pathway afer01503
Organism: Acidithiobacillus ferruginosus (Prokaryotes > Bacteria > other Pseudomonadota > Acidithiobacillus)
Genes are placed on KEGG's reference pathway by orthology. The organism may not use every step.
Only part of this genome's gene assignments is listed here.
Class: Human Diseases > Drug resistance: antimicrobial

Interactions and regulation (reference wiring, genes placed by orthology)
  Key: -> activation, -| inhibition, => induced expression, =| repressed expression, --- binding, -+- dissociation, ..> indirect effect, -/- lost interaction, ... state change.
  lpxA -> KDO2-lipid A

Genes
  lpxA (HF292_006570): UDP-N-acetylglucosamine acyltransferase [K00677; EC 2.3.1.129]
